Cofactor and Prosthetic Group Biosynthesis in Thermoactinospora rubra YIM 77501
Subsystem of EMBL GEMs Thermoactinospora rubra YIM 77501, a genome-scale metabolic model of Thermoactinospora rubra YIM 77501. It holds 128 reactions and 128 genes.
The model file names no subsystems; reactions are grouped by the subsystem or pathway that their identifiers have in BiGG, VMH, KEGG or MetaCyc, so a group may be only a fragment of its pathway.

1. Acyl-carrier protein synthase (ACPS1), EC 2.7.8.7
   Apoprotein + CoA -> Acyl carrier protein + H+ + Adenosine 3',5'-bisphosphate  (cytosol)
   Genes: WP_084961806.1

2. 4-amino-4-deoxychorismate synthase (ADCS), EC 2.6.1.85
   Chorismate + L-Glutamine -> 4-amino-4-deoxychorismate + L-Glutamate  (cytosol)
   Genes: WP_084958012.1 or (WP_084958012.1 and WP_084962667.1) or (WP_084958012.1 and WP_084964082.1)

3. 4-aminobenzoate synthase (ADCL), EC 4.1.3.38
   4-amino-4-deoxychorismate -> 4-Aminobenzoate + H+ + Pyruvate  (cytosol)
   Genes: WP_084957957.1 or WP_084958012.1

4. Dihydropteroate synthase (DHPS2), EC 2.5.1.15
   4-Aminobenzoate + 6-hydroxymethyl-dihydropterin pyrophosphate -> Dihydropteroate + Diphosphate  (cytosol)
   Genes: WP_084958792.1 or WP_084959271.1

5. Dihydrofolate synthase (DHFS), EC 6.3.2.17
   ATP + Dihydropteroate + L-Glutamate -> ADP + 7,8-Dihydrofolate + H+ + Phosphate  (cytosol)
   Genes: WP_084960205.1 or WP_084963007.1

6. Dihydrofolate reductase (DHFR), EC 1.5.1.3
   7,8-Dihydrofolate + H+ + NADPH <-> NADP+ + 5,6,7,8-Tetrahydrofolate  (cytosol)
   Genes: WP_084961640.1

7. 1-deoxy-D-xylulose 5-phosphate synthase (DXPS), EC 2.2.1.7
   Glyceraldehyde 3-phosphate + H+ + Pyruvate -> CO2 + 1-deoxy-D-xylulose 5-phosphate  (cytosol)
   Genes: WP_084957919.1

8. 1-deoxy-D-xylulose reductoisomerase (DXPRIi), EC 1.1.1.267
   1-deoxy-D-xylulose 5-phosphate + H+ + NADPH -> 2-C-methyl-D-erythritol 4-phosphate + NADP+  (cytosol)
   Genes: WP_084959036.1

9. 2-C-methyl-D-erythritol 4-phosphate cytidylyltransferase (MEPCT), EC 2.7.7.60
   2-C-methyl-D-erythritol 4-phosphate + CTP + H+ -> 4-(cytidine 5'-diphospho)-2-C-methyl-D-erythritol + Diphosphate  (cytosol)
   Genes: WP_084962221.1

10. 4-(cytidine 5'-diphospho)-2-C-methyl-D-erythritol kinase (CDPMEK), EC 2.7.1.148
   4-(cytidine 5'-diphospho)-2-C-methyl-D-erythritol + ATP -> 2-phospho-4-(cytidine 5'-diphospho)-2-C-methyl-D-erythritol + ADP + H+  (cytosol)
   Genes: WP_084957076.1

11. 2-C-methyl-D-erythritol 2,4-cyclodiphosphate synthase (MECDPS), EC 4.6.1.12
   2-phospho-4-(cytidine 5'-diphospho)-2-C-methyl-D-erythritol -> 2-C-methyl-D-erythritol 2,4-cyclodiphosphate + CMP  (cytosol)
   Genes: WP_084964201.1

12. 2C-methyl-D-erythritol 2,4 cyclodiphosphate dehydratase (MECDPDH2)
   2-C-methyl-D-erythritol 2,4-cyclodiphosphate + NADH -> 1-hydroxy-2-methyl-2-(E)-butenyl 4-diphosphate + H2O + NAD+  (cytosol)
   Genes: WP_084959037.1

13. 1-hydroxy-2-methyl-2-(E)-butenyl 4-diphosphate reductase (dmpp) (DMPPS), EC 1.17.1.2
   H+ + 1-hydroxy-2-methyl-2-(E)-butenyl 4-diphosphate + NADH -> Dimethylallyl diphosphate + H2O + NAD+  (cytosol)
   Genes: WP_084956493.1 or WP_084957291.1

14. Dimethylallyltranstransferase (DMATT), EC 2.5.1.1
   Dimethylallyl diphosphate + Isopentenyl diphosphate -> Geranyl diphosphate + Diphosphate  (cytosol)
   Genes: WP_084956136.1 or WP_084956889.1 or WP_084956992.1 or WP_084963874.1

15. Geranyltranstransferase (GRTT), EC 2.5.1.10
   Geranyl diphosphate + Isopentenyl diphosphate -> Farnesyl diphosphate + Diphosphate  (cytosol)
   Genes: WP_084956136.1 or WP_084956889.1 or WP_084956992.1 or WP_084957216.1 or WP_084963876.1

16. Octaprenyl pyrophosphate synthase (OCTDPS), EC 2.5.1.90
   Farnesyl diphosphate + 5 Isopentenyl diphosphate -> All-trans-Octaprenyl diphosphate + 5 Diphosphate  (cytosol)
   Genes: WP_084956136.1

17. 1,4-dihydroxy-2-naphthoate octaprenyltransferase (DHNAOT)
   1,4-Dihydroxy-2-naphthoate + All-trans-Octaprenyl diphosphate -> 2-Demethylmenaquinone 8 + CO2 + H+ + Diphosphate  (cytosol)
   Genes: WP_084965517.1

18. S-adenosylmethione:2-demethylmenaquinone methyltransferase (AMMQT8_2)
   2-Demethylmenaquinone 8 + S-Adenosyl-L-methionine -> S-Adenosyl-L-homocysteine + H+ + Menaquinone 8  (cytosol)
   Genes: WP_084955829.1 or WP_084965095.1 or WP_084965729.1

19. Isopentenyl-diphosphate D-isomerase (IPDDI), EC 5.3.3.2
   Isopentenyl diphosphate <-> Dimethylallyl diphosphate  (cytosol)
   Genes: WP_084955381.1 or WP_084965050.1

20. 1-hydroxy-2-methyl-2-(E)-butenyl 4-diphosphate reductase (ipdp) (IPDPS), EC 1.17.1.2
   H+ + 1-hydroxy-2-methyl-2-(E)-butenyl 4-diphosphate + NADH -> H2O + Isopentenyl diphosphate + NAD+  (cytosol)
   Genes: WP_084956493.1 or WP_084957291.1

21. Pyridoxine 5'-phosphate synthase (PDX5PS)
   1-deoxy-D-xylulose 5-phosphate + NAD+ + O-Phospho-4-hydroxy-L-threonine -> CO2 + H+ + 2 H2O + NADH + Pyridoxine 5'-phosphate + Phosphate  (cytosol)

22. Pyridoxine 5'-phosphate oxidase (PDX5POi), EC 1.4.3.5
   O2 + Pyridoxine 5'-phosphate -> Hydrogen peroxide + Pyridoxal 5'-phosphate  (cytosol)
   Genes: WP_084961804.1 or WP_084964810.1

23. D-alanine transaminase (ALATA_D2)
   D-Alanine + Pyridoxal 5'-phosphate -> Pyridoxamine 5'-phosphate + Pyruvate  (cytosol)
   Genes: WP_084964066.1

24. Hypothetical enyme (HYPOE), EC 3.1.3.74
   H2O + Pyridoxamine 5'-phosphate -> Phosphate + Pyridoxamine  (cytosol)
   Genes: WP_084958509.1

25. Pyridoxamine 5'-phosphate oxidase (PYAM5PO), EC 1.4.3.5
   H2O + O2 + Pyridoxamine 5'-phosphate -> Hydrogen peroxide + Ammonium + Pyridoxal 5'-phosphate  (cytosol)
   Genes: WP_084961804.1 or WP_084964810.1

26. Alanine transaminase (ALATA_L2)
   L-Alanine + Pyridoxal 5'-phosphate -> Pyridoxamine 5'-phosphate + Pyruvate  (cytosol)
   Genes: WP_084964066.1

27. Pyridoxal 5-phosphate phosphatase (PYDXPP), EC 3.1.3.74
   H2O + Pyridoxal 5'-phosphate -> Phosphate + Pyridoxal  (cytosol)
   Genes: WP_084958144.1 or WP_084958509.1 or WP_084962730.1

28. Pyridoxal kinase (PYDXK), EC 2.7.1.35
   ATP + Pyridoxal -> ADP + H+ + Pyridoxal 5'-phosphate  (cytosol)

29. Pyridoxine 5-phosphate phosphatase (PDXPP), EC 3.1.3.74
   H2O + Pyridoxine 5'-phosphate -> Phosphate + Pyridoxine  (cytosol)
   Genes: WP_084958144.1 or WP_084958509.1

30. Thiazole phosphate synthesis (THZPSN)
   ATP + L-Cysteine + 1-deoxy-D-xylulose 5-phosphate + L-Tyrosine -> 4-Methyl-5-(2-phosphoethyl)-thiazole + L-Alanine + AMP + CO2 + H+ + H2O + Diphosphate + 4-Hydroxy-benzyl alcohol  (cytosol)
   Genes: WP_084956770.1 or WP_084956774.1

31. Thiamine-phosphate diphosphorylase (TMPPP), EC 2.5.1.3
   2-Methyl-4-amino-5-hydroxymethylpyrimidine diphosphate + 4-Methyl-5-(2-phosphoethyl)-thiazole + H+ -> Diphosphate + Thiamin monophosphate  (cytosol)
   Genes: WP_084956764.1 or WP_084960093.1

32. Thiamine-phosphate kinase (TMPK), EC 2.7.4.16
   ATP + Thiamin monophosphate -> ADP + Thiamine diphosphate  (cytosol)
   Genes: WP_084956834.1 or WP_084960091.1

33. 2-oxoglutarate decarboxylase (OXGDC2), EC 4.1.1.71
   2-Oxoglutarate + H+ + Thiamine diphosphate -> CO2 + Succinate semialdehyde-thiamin diphosphate anion  (cytosol)
   Genes: WP_084963429.1

34. 2-succinyl-6-hydroxy-2,4-cyclohexadiene 1-carboxylate synthase (SHCHCS2)
   Isochorismate + Succinate semialdehyde-thiamin diphosphate anion -> 2-Succinyl-6-hydroxy-2,4-cyclohexadiene-1-carboxylate + Pyruvate + Thiamine diphosphate  (cytosol)
   Genes: WP_084963429.1

35. O-succinylbenzoate-CoA synthase (SUCBZS), EC 4.2.1.113
   2-Succinyl-6-hydroxy-2,4-cyclohexadiene-1-carboxylate -> H2O + O-Succinylbenzoate  (cytosol)
   Genes: WP_084963543.1

36. O-succinylbenzoate-CoA ligase (SUCBZL), EC 6.2.1.26
   ATP + CoA + O-Succinylbenzoate -> AMP + Diphosphate + O-Succinylbenzoyl-CoA  (cytosol)
   Genes: WP_084963590.1 or WP_084965201.1

37. Naphthoate synthase (NPHS), EC 4.1.3.36
   O-Succinylbenzoyl-CoA -> CoA + 1,4-Dihydroxy-2-naphthoate  (cytosol)
   Genes: WP_084955555.1

38. Thiamin pyrophosphatase (TDP), EC 3.6.1.15
   H2O + Thiamine diphosphate -> H+ + Phosphate + Thiamin monophosphate  (cytosol)
   Genes: WP_084964735.1

39. Acidphosphatase (THMDP), EC 3.1.3.2
   2 H2O + Thiamine diphosphate -> H+ + 2 Phosphate + Thiamin  (cytosol)
   Genes: WP_084962267.1

40. Glutamyl-tRNA synthetase (GLUTRS), EC 6.1.1.24
   ATP + L-Glutamate + TRNA (Glu) -> AMP + L-Glutamyl-tRNA(Glu) + Diphosphate  (cytosol)
   Genes: WP_084960073.1

41. Glutamyl-tRNA reductase (GLUTRR), EC 1.2.1.70
   L-Glutamyl-tRNA(Glu) + H+ + NADPH -> L-Glutamate 1-semialdehyde + NADP+ + TRNA (Glu)  (cytosol)
   Genes: WP_084956025.1

42. Glutamate-1-semialdehyde aminotransferase (G1SAT), EC 5.4.3.8
   L-Glutamate 1-semialdehyde <-> 5-Amino-4-oxopentanoate  (cytosol)
   Genes: WP_084956035.1

43. Porphobilinogen synthase (PPBNGS), EC 4.2.1.24
   2 5-Amino-4-oxopentanoate -> H+ + 2 H2O + Porphobilinogen  (cytosol)
   Genes: WP_084956029.1

44. Hydroxymethylbilane synthase (HMBS), EC 4.3.1.8
   H2O + 4 Porphobilinogen -> Hydroxymethylbilane + 4 Ammonium  (cytosol)
   Genes: WP_084956307.1

45. Uroporphyrinogen-III synthase (UPP3S), EC 4.2.1.75
   Hydroxymethylbilane -> H2O + Uroporphyrinogen III  (cytosol)
   Genes: WP_084956027.1

46. Uroporphyrinogen methyltransferase (UPP3MT), EC 2.1.1.107
   2 S-Adenosyl-L-methionine + Uroporphyrinogen III -> 2 S-Adenosyl-L-homocysteine + Dihydrosirohydrochlorin + H+  (cytosol)
   Genes: WP_084964754.1

47. Sirohydrochlorin dehydrogenase (NAD) (SHCHD2), EC 1.3.1.76
   Dihydrosirohydrochlorin + NAD+ -> H+ + NADH + Sirohydrochlorin  (cytosol)
   Genes: WP_084964754.1

48. Sirohydrochlorin ferrochelatase (SHCHF), EC 4.99.1.4
   Fe2+ + Sirohydrochlorin -> 3 H+ + Siroheme  (cytosol)
   Genes: WP_084964754.1

49. SHCHD3
   Dihydrosirohydrochlorin + NAD+ -> H+ + NADH + Sirohydrochlorin 2  (cytosol)
   Genes: WP_084964754.1

50. Uroporphyrinogen decarboxylase (uroporphyrinogen III) (UPPDC1), EC 4.1.1.37
   4 H+ + Uroporphyrinogen III -> 4 CO2 + Coproporphyrinogen III  (cytosol)
   Genes: WP_084957817.1

51. Coproporphyrinogen oxidase (O2 required) (CPPPGO), EC 1.3.3.3
   Coproporphyrinogen III + 2 H+ + O2 -> 2 CO2 + 2 H2O + Protoporphyrinogen IX  (cytosol)
   Genes: WP_084958642.1 or WP_084965035.1

52. Protoporphyrinogen oxidase (aerobic) (PPPGO), EC 1.3.3.4
   1.5 O2 + Protoporphyrinogen IX -> 3 H2O + Protoporphyrin  (cytosol)
   Genes: WP_084957819.1

53. Ferrochelatase (FCLT), EC 4.99.1.1
   Fe2+ + Protoporphyrin -> 2 H+ + Protoheme  (cytosol)
   Genes: WP_084957744.1

54. O-Phospho-4-hydroxy-L-threonine:2-oxoglutarate aminotransferase (OHPBAT), EC 2.6.1.52
   L-Glutamate + 2-Oxo-3-hydroxy-4-phosphobutanoate <-> 2-Oxoglutarate + O-Phospho-4-hydroxy-L-threonine  (cytosol)
   Genes: WP_084964813.1

55. 4-Hydroxy-L-threonine synthase (4HTHRS), EC 4.2.3.1
   H2O + O-Phospho-4-hydroxy-L-threonine -> 4-Hydroxy-L-threonine + Phosphate  (cytosol)
   Genes: WP_084960847.1

56. 4-Hydroxy-L-threonine kinase (4HTHRK), EC 2.7.1
   4-Hydroxy-L-threonine + ATP -> ADP + H+ + O-Phospho-4-hydroxy-L-threonine  (cytosol)

57. S-adenosylmethione:2-demthylmenaquinole methyltransferase (menaquinone 8) (AMMQLT8), EC 2.1.1.163
   2-Demethylmenaquinol 8 + S-Adenosyl-L-methionine -> S-Adenosyl-L-homocysteine + H+ + Menaquinol 8  (cytosol)
   Genes: WP_084955829.1 or WP_084957136.1 or WP_084962749.1 or WP_084962843.1 or WP_084965729.1

58. 4-amino-2-methyl-5-phosphomethylpyrimidine synthetase (AMPMS2)
   5-amino-1-(5-phospho-D-ribosyl)imidazole + H2O + NAD+ -> 4-Amino-2-methyl-5-phosphomethylpyrimidine + 2 Formate + 3 H+ + NADH  (cytosol)
   Genes: WP_084963462.1

59. Phosphomethylpyrimidine kinase (PMPK), EC 2.7.4.7
   4-Amino-2-methyl-5-phosphomethylpyrimidine + ATP -> 2-Methyl-4-amino-5-hydroxymethylpyrimidine diphosphate + ADP  (cytosol)
   Genes: WP_084960093.1

60. 2-Methyl-4-amino-5-hydroxymethylpyrimidine diphosphatase (2MAHMP)
   2-Methyl-4-amino-5-hydroxymethylpyrimidine diphosphate + H2O -> 4-Amino-2-methyl-5-phosphomethylpyrimidine + H+ + Phosphate  (cytosol)
   Genes: WP_084964735.1

61. 5-amino-6-(5-phosphoribosylamino)uracil reductase (APRAUR), EC 1.1.1.193
   5-Amino-6-(5'-phosphoribosylamino)uracil + H+ + NADPH -> 5-Amino-6-(5'-phosphoribitylamino)uracil + NADP+  (cytosol)
   Genes: WP_084957834.1

62. Pyrimidine phosphatase (PMDPHT), EC 3.1.3.-
   5-Amino-6-(5'-phosphoribitylamino)uracil + H2O -> 4-(1-D-Ribitylamino)-5-aminouracil + Phosphate  (cytosol)

63. Riboflavin synthase (RBFSa), EC 2.5.1.78
   4-(1-D-Ribitylamino)-5-aminouracil + 3,4-dihydroxy-2-butanone 4-phosphate -> 6,7-Dimethyl-8-(1-D-ribityl)lumazine + 2 H2O + Phosphate  (cytosol)
   Genes: WP_084956696.1 and WP_084956702.1

64. Riboflavin synthase (RBFSb), EC 2.5.1.9
   2 6,7-Dimethyl-8-(1-D-ribityl)lumazine -> 4-(1-D-Ribitylamino)-5-aminouracil + Riboflavin  (cytosol)
   Genes: WP_084956696.1 and WP_084956702.1

65. Riboflavin kinase (RBFK), EC 2.7.1.26
   ATP + Riboflavin -> ADP + FMN + H+  (cytosol)
   Genes: WP_084958323.1 or WP_084965523.1

66. FMN adenylyltransferase (FMNAT), EC 2.7.7.2
   ATP + FMN + H+ -> FAD + Diphosphate  (cytosol)
   Genes: WP_084965523.1

67. FMN reductase (FMNRx), EC 1.5.1.42
   FMN + H+ + NADH -> Reduced FMN + NAD+  (cytosol)
   Genes: WP_084958584.1 or WP_084964421.1 or WP_084964961.1

68. FMN reductase (FMNRx2), EC 1.5.1.39
   FMN + H+ + NADPH -> Reduced FMN + NADP+  (cytosol)
   Genes: WP_084958584.1 or WP_084964421.1

69. Aspartate 1-decarboxylase (ASP1DC), EC 4.1.1.15
   L-Aspartate + H+ -> Beta-Alanine + CO2  (cytosol)
   Genes: WP_084958776.1 or WP_084961064.1

70. Pantothenate synthase (PANTS), EC 6.3.2.1
   Beta-Alanine + ATP + (R)-Pantoate -> AMP + H+ + (R)-Pantothenate + Diphosphate  (cytosol)
   Genes: WP_084958777.1

71. Pantothenate kinase (PNTK), EC 2.7.1.33
   ATP + (R)-Pantothenate -> D-4'-Phosphopantothenate + ADP + H+  (cytosol)
   Genes: WP_084958770.1 or WP_084961946.1

72. Phosphopantothenate-cysteine ligase (PPNCL2), EC 6.3.2.5
   D-4'-Phosphopantothenate + CTP + L-Cysteine -> N-((R)-4-Phosphopantothenoyl)-L-cysteine + CMP + H+ + Diphosphate  (cytosol)
   Genes: WP_084956727.1 or WP_084957568.1 or WP_084964875.1

73. Phosphopantothenoylcysteine decarboxylase (PPCDC), EC 4.1.1.36
   N-((R)-4-Phosphopantothenoyl)-L-cysteine + H+ -> CO2 + Pantetheine 4'-phosphate  (cytosol)
   Genes: WP_084956727.1 or WP_084957568.1 or WP_084964875.1 or WP_084965993.1

74. Pantetheine-phosphate adenylyltransferase (PTPATi), EC 2.7.7.3
   ATP + H+ + Pantetheine 4'-phosphate -> Dephospho-CoA + Diphosphate  (cytosol)
   Genes: WP_084960100.1

75. Dephospho-CoA kinase (DPCOAK), EC 2.7.1.24
   ATP + Dephospho-CoA -> ADP + CoA + H+  (cytosol)
   Genes: WP_084956954.1

76. L-aspartate oxidase (ASPO5), EC 1.5.99
   L-Aspartate + Fumarate -> H+ + Iminoaspartate + Succinate  (cytosol)
   Genes: WP_084958771.1

77. Quinolinate synthase (QULNS), EC 2.5.1.72
   Dihydroxyacetone phosphate + Iminoaspartate -> 2 H2O + Phosphate + Quinolinate  (cytosol)
   Genes: WP_084965616.1

78. Nicotinate-nucleotide diphosphorylase (carboxylating) (NNDPR), EC 2.4.2.19
   2 H+ + 5-Phospho-alpha-D-ribose 1-diphosphate + Quinolinate -> CO2 + Nicotinate D-ribonucleotide + Diphosphate  (cytosol)

79. Biotin synthase (ala-L producing) (BTS2)
   L-Cysteine + Dethiobiotin -> L-Alanine + Biotin + 2 H+  (cytosol)
   Genes: WP_084959330.1

80. Biotin synthase (BTS3r), EC 2.8.1.6
   Dethiobiotin + 2 Sulfur <-> Biotin + Hydrogen sulfide  (cytosol)
   Genes: WP_084959330.1

81. Cobinamide adenyltransferase (CBIAT), EC 2.5.1.17
   ATP + Cobinamide + H+ <-> Adenosyl cobinamide + Inorganic triphosphate  (cytosol)
   Genes: WP_084958902.1

82. Cob(I)alamin adenosyltransferase (CBLAT), EC 2.5.1.17
   ATP + Cob(I)alamin + H+ <-> Adenosylcobalamin + Inorganic triphosphate  (cytosol)
   Genes: WP_084958902.1

83. Cobinamide adenyltransferase (CBIAT_DELETE)
   ATP + Cobinamide + H2O -> Adenosyl cobinamide + Phosphate + Diphosphate  (cytosol)

84. Cob(I)alamin adenosyltransferase (CBLAT_DELETE), EC 2.5.1.17
   ATP + Cob(I)alamin + H2O -> Adenosylcobalamin + Phosphate + Diphosphate  (cytosol)

85. 3,4-Dihydroxy-2-butanone-4-phosphate synthase (DB4PS), EC 4.1.99.12
   D-Ribulose 5-phosphate -> 3,4-dihydroxy-2-butanone 4-phosphate + Formate + H+  (cytosol)

86. Erythrose 4-phosphate dehydrogenase (E4PD), EC 1.2.1.72
   D-Erythrose 4-phosphate + H2O + NAD+ <-> 4-Phospho-D-erythronate + 2 H+ + NADH  (cytosol)

87. Erythronate 4-phosphate (4per) dehydrogenase (PERD), EC 1.1.1.290
   4-Phospho-D-erythronate + NAD+ <-> H+ + NADH + 2-Oxo-3-hydroxy-4-phosphobutanoate  (cytosol)

88. FAD reductase (FADRx), EC 1.5.1.45
   FAD + H+ + NADH -> FADH2 + NAD+  (cytosol)
   Genes: WP_084959131.1

89. GDP diphosphokinase (GDPDPK), EC 2.7.6.5
   ATP + GDP -> AMP + H+ + Guanosine 3',5'-bis(diphosphate)  (cytosol)

90. Guanosine-3',5'-bis(diphosphate) 3'-diphosphatase (PPGPPDP), EC 3.1.7.2
   H2O + Guanosine 3',5'-bis(diphosphate) -> GDP + Diphosphate  (cytosol)
   Genes: WP_084957134.1

91. Glutathione oxidoreductase (GTHOr), EC 1.8.1.7
   Oxidized glutathione + H+ + NADPH <-> 2 Reduced glutathione + NADP+  (cytosol)

92. Formaldehyde glutathione ligase (spontaneous) (FALGTHLs), EC 4.4.1.22
   Formaldehyde + Reduced glutathione <-> Hydroxymethylglutathione  (cytosol)
   Genes: none (spontaneous)

93. Formaldehyde dehydrogenase (FALDH2), EC 1.1.1, 1.1.1.284
   Hydroxymethylglutathione + NAD+ <-> S-Formylglutathione + H+ + NADH  (cytosol)
   Genes: WP_084959050.1

94. S-Formylglutathione hydralase (SFGTHi), EC 3.1.2.12
   S-Formylglutathione + H2O -> Formate + Reduced glutathione + H+  (cytosol)
   Genes: WP_084960356.1 or WP_084961963.1

95. Glutathione hydralase (periplasmic) (GTHRDHpp), EC 3.4.19, 3.4.19.13
   Reduced glutathione + H2O -> Cys-Gly + L-Glutamate  (periplasm)
   Genes: WP_084961986.1

96. GTP cyclohydrolase I (GTPCI), EC 3.5.4.16
   GTP + H2O -> 2-Amino-4-hydroxy-6-(erythro-1,2,3-trihydroxypropyl)dihydropteridine triphosphate + Formate + H+  (cytosol)
   Genes: WP_084958793.1 or WP_084960716.1

97. Dihydroneopterin triphosphate pyrophosphatase (DNTPPA), EC 3.6.1.67
   2-Amino-4-hydroxy-6-(erythro-1,2,3-trihydroxypropyl)dihydropteridine triphosphate + H2O -> Dihydroneopterin monophosphate + H+ + Diphosphate  (cytosol)
   Genes: WP_084956338.1 or WP_084957330.1 or WP_084958826.1 or WP_084963722.1 or WP_084964735.1

98. Dihydroneopterin monophosphate dephosphorylase (DNMPPA), EC 3.6.1.-
   Dihydroneopterin monophosphate + H2O -> Dihydroneopterin + Phosphate  (cytosol)
   Genes: WP_084956875.1 or WP_084958826.1

99. Dihydroneopterin aldolase reversible (DHNPA2r), EC 4.1.2.25
   Dihydroneopterin <-> 6-hydroxymethyl dihydropterin + Glycolaldehyde  (cytosol)
   Genes: WP_084958790.1

100. 6-hydroxymethyl-dihydropterin pyrophosphokinase (HPPK2), EC 2.7.6.3
   6-hydroxymethyl dihydropterin + ATP -> 6-hydroxymethyl-dihydropterin pyrophosphate + AMP + H+  (cytosol)
   Genes: WP_084958789.1

101. GTP diphosphokinase (GTPDPK), EC 2.7.6.5
   ATP + GTP -> AMP + Guanosine 3'-diphosphate 5'-triphosphate + H+  (cytosol)
   Genes: WP_084957971.1

102. Guanosine 3'-diphosphate 5'-triphosphate 3'-diphosphatase (GDPTPDP), EC 3.1.7.2
   Guanosine 3'-diphosphate 5'-triphosphate + H2O -> GTP + Diphosphate  (cytosol)
   Genes: WP_084957134.1

103. Hydroxyethylthiazole kinase (HETZK), EC 2.7.1.50
   4-Methyl-5-(2-hydroxyethyl)-thiazole + ATP -> 4-Methyl-5-(2-phosphoethyl)-thiazole + ADP + H+  (cytosol)

104. Hydroxymethylpyrimidine kinase (ATP) (HMPK1), EC 2.7.1.49
   4-Amino-5-hydroxymethyl-2-methylpyrimidine + ATP -> 4-Amino-2-methyl-5-phosphomethylpyrimidine + ADP + H+  (cytosol)
   Genes: WP_084960093.1

105. Isochorismate synthase (ICHORS), EC 5.4.4.2
   Chorismate <-> Isochorismate  (cytosol)
   Genes: WP_084958385.1

106. Isochorismatase (ICHORT), EC 3.3.2.1
   H2O + Isochorismate -> 2,3-Dihydro-2,3-dihydroxybenzoate + Pyruvate  (cytosol)

107. 2,3-dihydro-2,3-dihydroxybenzoate dehydrogenase (DHBD), EC 1.3.1.28
   2,3-Dihydro-2,3-dihydroxybenzoate + NAD+ <-> 2,3-Dihydroxybenzoate + H+ + NADH  (cytosol)
   Genes: WP_084959843.1 or WP_084961485.1

108. 2,3-dihydroxybenzoate adenylate synthase (DHBSr), EC 2.7.7.58
   2,3-Dihydroxybenzoate + ATP -> (2,3-Dihydroxybenzoyl)adenylate + Diphosphate  (cytosol)

109. Enterochelin synthase (ENTCS)
   3 (2,3-Dihydroxybenzoyl)adenylate + 3 L-seryl-AMP -> 6 AMP + Enterochelin + 9 H+  (cytosol)
   Genes: WP_084957660.1 or WP_084962645.1

110. Lipoyl(octanoyl) transferase (LIPOCT)
   H+ + Octanoyl-ACP (n-C8:0ACP) -> Acyl carrier protein + Octanoate (protein bound)  (cytosol)
   Genes: WP_084964624.1

111. Lipoate synthase (LIPOS)
   [4Fe-4S] iron-sulfur cluster + 2 S-Adenosyl-L-methionine + H+ + NAD+ + Octanoate (protein bound) -> [2Fe-2S] iron-sulfur cluster + 2 5'-Deoxyadenosine + 2 Fe2+ + Lipoate (protein bound) + 2 L-Methionine + NADH  (cytosol)
   Genes: WP_084965658.1

112. Biotin synthase (BTS5)
   [2Fe-2S] iron-sulfur cluster + S-Adenosyl-L-methionine + Dethiobiotin -> [2Fe-1S] desulfurated iron-sulfur cluster + Biotin + 5'-Deoxyadenosine + H+ + L-Methionine  (cytosol)

113. ISC [2Fe-2S] regeneration (I2FE2SR)
   [2Fe-1S] desulfurated iron-sulfur cluster + IscS with bound sulfur + IscU scaffold protein -> 4 H+ + IscS sulfur acceptor protein + IscU with bound [2Fe-2S] cluster  (cytosol)
   Genes: WP_084958242.1 and WP_084960012.1

114. ISC Cysteine desulfuration (ICYSDS)
   L-Cysteine + IscS sulfur acceptor protein -> L-Alanine + IscS with bound sulfur  (cytosol)
   Genes: WP_084960012.1

115. ISC [2Fe-2S] Synthesis II (I2FE2SS2)
   FADH2 + 2 Fe2+ + 2 IscS with bound sulfur + IscU with bound [2Fe-2S] cluster -> FAD + 6 H+ + 2 IscS sulfur acceptor protein + IscU with two bound [2Fe-2S] clusters  (cytosol)
   Genes: WP_084958242.1 and WP_084960012.1

116. ISC [4Fe-4S] Reduction (I4FE4SR)
   FADH2 + 2 H+ + IscU with two bound [2Fe-2S] clusters -> FAD + IscU with bound [4Fe-4S] cluster  (cytosol)
   Genes: WP_084958242.1 and WP_084960012.1

117. ISC [4Fe-4S] Transfer (I4FE4ST)
   4 H+ + IscU with bound [4Fe-4S] cluster -> [4Fe-4S] iron-sulfur cluster + IscU scaffold protein  (cytosol)
   Genes: WP_084958242.1 and WP_084960012.1

118. 5'-deoxyadenosine nuclosidase (5DOAN)
   5'-Deoxyadenosine + H2O -> 5'-deoxyribose + Adenine  (cytosol)

119. 3-methyl-2-oxobutanoate hydroxymethyltransferase (MOHMT), EC 2.1.2.11
   3-Methyl-2-oxobutanoate + H2O + 5,10-Methylenetetrahydrofolate -> 2-Dehydropantoate + 5,6,7,8-Tetrahydrofolate  (cytosol)
   Genes: WP_084962316.1

120. 2-dehydropantoate 2-reductase (DPR), EC 1.1.1.169
   2-Dehydropantoate + H+ + NADPH -> NADP+ + (R)-Pantoate  (cytosol)
   Genes: WP_084955779.1 or WP_084960264.1 or WP_084962574.1

121. NAD diphosphatase (NADDP), EC 3.6.1.9
   H2O + NAD+ -> AMP + 2 H+ + NMN  (cytosol)
   Genes: WP_084957640.1 or WP_084960017.1

122. NMN nucleosidase (NMNN), EC 3.2.2.14
   H2O + NMN -> H+ + Nicotinamide + Alpha-D-Ribose 5-phosphate  (cytosol)

123. Nicotinamidase (NNAM), EC 3.5.1.19
   H2O + Nicotinamide -> Nicotinate + Ammonium  (cytosol)
   Genes: WP_084960655.1

124. NAD kinase (NADK), EC 2.7.1.23
   ATP + NAD+ -> ADP + H+ + NADP+  (cytosol)
   Genes: WP_084958175.1

125. NAD synthase (nh3) (NADS1), EC 6.3.1.5
   ATP + Deamino-NAD+ + Ammonium -> AMP + H+ + NAD+ + Diphosphate  (cytosol)
   Genes: WP_084962307.1

126. Nmn hydrolysis (NMNR), EC 3.1.3.5
   H2O + NMN -> Phosphate + N Ribosylnicotinamide C11H15N2O5  (extracellular space)
   Genes: WP_084965852.1

127. Ribosylnicotinamide kinase (RNMK), EC 2.7.1.22
   ATP + N Ribosylnicotinamide C11H15N2O5 -> ADP + H+ + NMN  (cytosol)
   Genes: WP_084958097.1

128. (L-seryl)adenylate synthase (SERASr)
   ATP + H+ + L-Serine <-> Diphosphate + L-seryl-AMP  (cytosol)
   Genes: WP_084958866.1 or WP_084963697.1

Genes: WP_084964735.1, WP_084960847.1, WP_084961806.1, WP_084957957.1, WP_084958012.1, WP_084962667.1, WP_084964082.1, WP_084964066.1, WP_084955829.1, WP_084957136.1, WP_084962749.1, WP_084962843.1, WP_084965729.1, WP_084965095.1, WP_084963462.1, WP_084957834.1, WP_084958776.1, WP_084961064.1, WP_084958771.1, WP_084959330.1, WP_084958902.1, WP_084957076.1, WP_084958642.1, WP_084965035.1, WP_084959843.1, WP_084961485.1, WP_084961640.1, WP_084960205.1, WP_084963007.1, WP_084965517.1, WP_084958790.1, WP_084958792.1, WP_084959271.1, WP_084956136.1, WP_084956889.1, WP_084956992.1, WP_084963874.1, WP_084956493.1, WP_084957291.1, WP_084956875.1, WP_084958826.1, WP_084956338.1, WP_084957330.1, WP_084963722.1, WP_084956954.1, WP_084955779.1, WP_084960264.1, WP_084962574.1, WP_084959036.1, WP_084957919.1, WP_084957660.1, WP_084962645.1, WP_084959131.1, WP_084959050.1, WP_084957744.1, WP_084965523.1, WP_084958584.1, WP_084964421.1, WP_084964961.1, WP_084956035.1, WP_084957134.1, WP_084956025.1, WP_084960073.1, WP_084957216.1, WP_084963876.1, WP_084961986.1, WP_084958793.1, WP_084960716.1, WP_084957971.1, WP_084956307.1, WP_084960093.1, WP_084958789.1, WP_084958509.1, WP_084958242.1, WP_084960012.1, WP_084958385.1, WP_084955381.1, WP_084965050.1, WP_084964624.1, WP_084965658.1, WP_084959037.1, WP_084964201.1, WP_084962221.1, WP_084962316.1, WP_084957640.1, WP_084960017.1, WP_084958175.1, WP_084962307.1, WP_084965852.1, WP_084960655.1, WP_084955555.1, WP_084964813.1, WP_084963429.1, WP_084958777.1, WP_084961804.1, WP_084964810.1, WP_084958144.1, WP_084958770.1, WP_084961946.1, WP_084956029.1, WP_084956727.1, WP_084957568.1, WP_084964875.1, WP_084965993.1, WP_084957819.1, WP_084960100.1, WP_084962730.1, WP_084965616.1, WP_084958323.1, WP_084956696.1, WP_084956702.1, WP_084958097.1, WP_084958866.1, WP_084963697.1, WP_084960356.1, WP_084961963.1, WP_084964754.1, WP_084963590.1, WP_084965201.1, WP_084963543.1, WP_084962267.1, WP_084956770.1, WP_084956774.1, WP_084956834.1, WP_084960091.1, WP_084956764.1, WP_084956027.1, WP_084957817.1